Organism: Vanilla planifolia
Source: MapMan bin assignment (PLAZA 5.0)

Genes assigned to this bin (4):
HPP92_017067, HPP92_017068, HPP92_017071, HPP92_017072

MapMan bin: DNA damage response > DNA repair polymerase activities > DNA polymerase lambda (POLL)
Identifier: 14.2.4
Parent bin: DNA damage response > DNA repair polymerase activities
